L-asparagine biosynthesis in Echeneis naucrates

Class: Amino-acid biosynthesis. Proteins placed by automatic annotation (unreviewed entries).

Sub-pathway: L-asparagine from L-aspartate (L-Gln route)
Step 1 of 1: asparagine synthase (glutamine-hydrolyzing) (EC 6.3.5.4). Genes: asns (A0A665T1B7)
  L-aspartate + L-glutamine + ATP + H2O = L-asparagine + L-glutamate + AMP + diphosphate + H(+) [RHEA:12228]
